Organism: Chara braunii
Source: MapMan bin assignment (PLAZA 5.0)

Prolyl hydroxylase (3):
CBR_g12246, CBR_g39762, CBR_g5717

MapMan bin: Protein modification > hydroxylation
Identifier: 18.9
Parent bin: Protein modification
Child terms with annotated genes: Protein modification > hydroxylation > prolyl hydroxylase (3)
